Pathway: Ribosome - Anabaena cylindrica
KEGG pathway acy03010
Organism: Anabaena cylindrica (Prokaryotes > Bacteria > Cyanobacteriota > Anabaena)
Genes are placed on KEGG's reference pathway by orthology. The organism may not use every step.
Class: Genetic Information Processing > Translation

## Genes
  Anacy_5026: SSU ribosomal protein S1P [K02945]
  Anacy_5195: RNA binding S1 domain protein [K02945]
  Anacy_3818: SSU ribosomal protein S2P [K02967]
  Anacy_3925: SSU ribosomal protein S3P [K02982]
  Anacy_0255: SSU ribosomal protein S4P [K02986]
  Anacy_3935: SSU ribosomal protein S5P [K02988]
  Anacy_3802: 30S ribosomal protein S6 [K02990]
  Anacy_2489: SSU ribosomal protein S7P [K02992]
  Anacy_3932: SSU ribosomal protein S8P [K02994]
  Anacy_3947: SSU ribosomal protein S9P [K02996]
  Anacy_2486: SSU ribosomal protein S10P [K02946]
  Anacy_3942: SSU ribosomal protein S11P [K02948]
  Anacy_2490: SSU ribosomal protein S12P [K02950]
  Anacy_3941: SSU ribosomal protein S13P [K02952]
  Anacy_1529: SSU ribosomal protein S14P [K02954]
  Anacy_4797: ribosomal protein S15 [K02956]
  Anacy_2291: SSU ribosomal protein S16P [K02959]
  Anacy_3928: SSU ribosomal protein S17P [K02961]
  Anacy_5215: SSU ribosomal protein S18P [K02963]
  Anacy_3923: SSU ribosomal protein S19P [K02965]
  Anacy_2596: SSU ribosomal protein S20P [K02968]
  Anacy_2417: SSU ribosomal protein S21P [K02970]
  Anacy_2987: ribosomal protein S21 [K02970]
  Anacy_2616: LSU ribosomal protein L1P [K02863]
  Anacy_3922: LSU ribosomal protein L2P [K02886]
  Anacy_3919: LSU ribosomal protein L3P [K02906]
  Anacy_3920: LSU ribosomal protein L4P [K02926]
  Anacy_3931: LSU ribosomal protein L5P [K02931]
  Anacy_3933: LSU ribosomal protein L6P [K02933]
  Anacy_2614: LSU ribosomal protein L12P [K02935]
  Anacy_3423: LSU ribosomal protein L9P [K02939]
  Anacy_2615: LSU ribosomal protein L10P [K02864]
  Anacy_2617: LSU ribosomal protein L11P [K02867]
  Anacy_3946: LSU ribosomal protein L13P [K02871]
  Anacy_3929: LSU ribosomal protein L14P [K02874]
  Anacy_3936: LSU ribosomal protein L15P [K02876]
  Anacy_3926: LSU ribosomal protein L16P [K02878]
  Anacy_3944: 50S ribosomal protein L17 [K02879]
  Anacy_3934: LSU ribosomal protein L18P [K02881]
  Anacy_2620: LSU ribosomal protein L19P [K02884]
  Anacy_5058: LSU ribosomal protein L20P [K02887]
  Anacy_1820: LSU ribosomal protein L21P [K02888]
  Anacy_3924: LSU ribosomal protein L22P [K02890]
  Anacy_3921: LSU ribosomal protein L23P [K02892]
  Anacy_3930: LSU ribosomal protein L24P [K02895]
  Anacy_3891: LSU ribosomal protein L25P [K02897]
  Anacy_1819: LSU ribosomal protein L27P [K02899]
  Anacy_0859: LSU ribosomal protein L28P [K02902]
  Anacy_3927: LSU ribosomal protein L29P [K02904]
  Anacy_3948: LSU ribosomal protein L31P [K02909]
  Anacy_5198: LSU ribosomal protein L32P [K02911]
  Anacy_5216: LSU ribosomal protein L33P [K02913]
  Anacy_2821: LSU ribosomal protein L34P [K02914]
  Anacy_5059: LSU ribosomal protein L35P [K02916]
  Anacy_3940: LSU ribosomal protein L36P [K02919]
  Anacy_R0013: 16S ribosomal RNA [K01977]
  Anacy_R0015: 16S ribosomal RNA [K01977]
  Anacy_R0054: 16S ribosomal RNA [K01977]
  Anacy_R0070: 16S ribosomal RNA [K01977]
  Anacy_R0012: 23S ribosomal RNA [K01980]
  Anacy_R0071: 23S ribosomal RNA [K01980]
  Anacy_R0018: 23S ribosomal RNA [K01980]
  Anacy_R0051: 23S ribosomal RNA [K01980]
  Anacy_R0011: 5S ribosomal RNA [K01985]
  Anacy_R0072: 5S ribosomal RNA [K01985]
  Anacy_R0019: 5S ribosomal RNA [K01985]
  Anacy_R0050: 5S ribosomal RNA [K01985]
